Tetrahydrofolate interconversion in Bartonella callosciuri

Class: One-carbon metabolism. Proteins placed by automatic annotation (unreviewed entries).

Member: glycine hydroxymethyltransferase (EC 2.1.2.1); D-alanine 2-hydroxymethyltransferase (EC 2.1.2.7). Genes: glyA (HNQ69_000116, A0A840NUU4)
  (6R)-5,10-methylene-5,6,7,8-tetrahydrofolate + glycine + H2O = (6S)-5,6,7,8-tetrahydrofolate + L-serine [RHEA:15481]
  (6R)-5,10-methylene-5,6,7,8-tetrahydrofolate + D-alanine + H2O = 2-methylserine + (6S)-5,6,7,8-tetrahydrofolate [RHEA:10064]
Member: formate--tetrahydrofolate ligase (EC 6.3.4.3). Genes: fhs (HNQ69_001020, A0A840NQU5)
  (6S)-5,6,7,8-tetrahydrofolate + formate + ATP = (6R)-10-formyltetrahydrofolate + ADP + phosphate [RHEA:20221]
Member: methylenetetrahydrofolate dehydrogenase (NADP(+)) (EC 1.5.1.5); methenyltetrahydrofolate cyclohydrolase (EC 3.5.4.9). Genes: folD (HNQ69_000592, A0A840NQW2)
  (6R)-5,10-methylene-5,6,7,8-tetrahydrofolate + NADP(+) = (6R)-5,10-methenyltetrahydrofolate + NADPH [RHEA:22812]
  (6R)-5,10-methenyltetrahydrofolate + H2O = (6R)-10-formyltetrahydrofolate + H(+) [RHEA:23700]
